Polyunsaturated fatty acid biosynthesis in Amphiprion ocellaris

Class: Lipid metabolism. Proteins placed by automatic annotation (unreviewed entries).

Member: very-long-chain 3-oxoacyl-CoA synthase (EC 2.3.1.199). Genes: ELOVL5 (A0A3Q1CFT8)
  a very-long-chain acyl-CoA + malonyl-CoA + H(+) = a very-long-chain 3-oxoacyl-CoA + CO2 + CoA [RHEA:32727]
  (5Z,8Z,11Z,14Z)-eicosatetraenoyl-CoA + malonyl-CoA + H(+) = (7Z,10Z,13Z,16Z)-3-oxodocosatetraenoyl-CoA + CO2 + CoA [RHEA:36475]
  (9Z,12Z,15Z)-octadecatrienoyl-CoA + malonyl-CoA + H(+) = (11Z,14Z,17Z)-3-oxoeicosatrienoyl-CoA + CO2 + CoA [RHEA:36523]
  (9Z,12Z)-octadecadienoyl-CoA + malonyl-CoA + H(+) = (11Z,14Z)-3-oxoicosa-11,14-dienoyl-CoA + CO2 + CoA [RHEA:36503]
  (9Z)-octadecenoyl-CoA + malonyl-CoA + H(+) = 3-oxo-(11Z)-eicosenoyl-CoA + CO2 + CoA [RHEA:36511]
  (9Z)-hexadecenoyl-CoA + malonyl-CoA + H(+) = 3-oxo-(11Z)-octadecenoyl-CoA + CO2 + CoA [RHEA:39675]
  (6Z,9Z,12Z,15Z)-octadecatetraenoyl-CoA + malonyl-CoA + H(+) = 3-oxo-(8Z,11Z,14Z,17Z)-eicosatetraenoyl-CoA + CO2 + CoA [RHEA:35391]
  (6Z,9Z,12Z)-octadecatrienoyl-CoA + malonyl-CoA + H(+) = 3-oxo-(8Z,11Z,14Z)-eicosatrienoyl-CoA + CO2 + CoA [RHEA:35379]
  (11Z)-octadecenoyl-CoA + malonyl-CoA + H(+) = 3-oxo-(13Z)-eicosenoyl-CoA + CO2 + CoA [RHEA:39679]
Member: acyl-CoA (8-3)-desaturase (EC 1.14.19.44). Genes: ENSAOCG00000019644.2 (A0A3Q1CQJ7)
  (8Z,11Z,14Z,17Z)-eicosatetraenoyl-CoA + 2 Fe(II)-[cytochrome b5] + O2 + 2 H(+) = (5Z,8Z,11Z,14Z,17Z)-eicosapentaenoyl-CoA + 2 Fe(III)-[cytochrome b5] + 2 H2O [RHEA:46420]
